Path2Models BMID000000140833: Pyrimidine metabolism
Organism: Populus trichocarpa
76 reactions and 123 genes.
The model assigns no subsystems; reactions are grouped by the KEGG pathway of their KEGG reaction, so a group may be only a fragment of its pathway. Arrows are two-way because the pipeline did not curate directions.

1. ATP:UMP phosphotransferase, EC 2.7.4.14, 2.7.4.22, 2.7.4.25, 2.7.4.4
   UDP + ADP <-> ATP + UMP(2-)  (intracellular)
   Genes: POPTR_827296 or POPTR_551931 or POPTR_740227 or POPTR_902025

2. UDP phosphohydrolase, EC 3.1.3.31, 3.6.1.15, 3.6.1.22, 3.6.1.42, 3.6.1.5, 3.6.1.6, 3.6.1.9, 3.6.4.9
   UDP + H2O <-> H(+) + UMP(2-) + phosphate  (intracellular)
   Genes: POPTR_573883 or POPTR_729947 or POPTR_765739 or POPTR_833712

3. ATP:uridine 5'-phosphotransferase, EC 2.7.1.48
   H(+) + ADP + UMP(2-) <-> uridine + ATP  (intracellular)
   Genes: POPTR_744904 or POPTR_815577 or POPTR_815899 or POPTR_909266

4. UTP:uridine 5'-phosphotransferase, EC 2.7.1.48
   2 H(+) + UDP + UMP(2-) <-> UTP (3-) + uridine  (intracellular)
   Genes: POPTR_744904 or POPTR_815577 or POPTR_815899 or POPTR_909266

5. GTP:uridine 5'-phosphotransferase, EC 2.7.1.48
   H(+) + uridine + GTP <-> H(+) + GDP(2-) + UMP(2-)  (intracellular)
   Genes: POPTR_744904 or POPTR_815577 or POPTR_815899 or POPTR_909266

6. GTP:cytidine 5'-phosphotransferase, EC 2.7.1.-, 2.7.1.48
   H(+) + cytidine + GTP <-> H(+) + GDP(2-) + CMP  (intracellular)
   Genes: POPTR_744904 or POPTR_815577 or POPTR_815899 or POPTR_909266

7. ITP:uridine 5'-phosphotransferase, EC 2.7.1.48
   2 H(+) + UMP(2-) + IDP <-> uridine + ITP(3-)  (intracellular)
   Genes: POPTR_744904 or POPTR_815577 or POPTR_815899 or POPTR_909266

8. ITP:cytidine 5'-phosphotransferase, EC 2.7.1.48
   2 H(+) + CMP + IDP <-> cytidine + ITP(3-)  (intracellular)
   Genes: POPTR_744904 or POPTR_815577 or POPTR_815899 or POPTR_909266

9. ATP:cytidine 5'-phosphotransferase, EC 2.7.1.-, 2.7.1.48, 2.7.1.76
   H(+) + CMP + ADP <-> ATP + cytidine  (intracellular)
   Genes: POPTR_744904 or POPTR_815577 or POPTR_815899 or POPTR_909266

10. UTP:cytidine 5'-phosphotransferase, EC 2.7.1.48
   2 H(+) + UDP + CMP <-> UTP (3-) + cytidine  (intracellular)
   Genes: POPTR_744904 or POPTR_815577 or POPTR_815899 or POPTR_909266

11. dATP:cytidine 5'-phosphotransferase, EC 2.7.1.48
   H(+) + CMP + dADP <-> dATP + cytidine  (intracellular)
   Genes: POPTR_744904 or POPTR_815577 or POPTR_815899 or POPTR_909266

12. dGTP:cytidine 5'-phosphotransferase, EC 2.7.1.48
   2 H(+) + CMP + dGDP <-> cytidine + dGTP(3-)  (intracellular)
   Genes: POPTR_744904 or POPTR_815577 or POPTR_815899 or POPTR_909266

13. dTTP:cytidine 5'-phosphotransferase, EC 2.7.1.48
   2 H(+) + dTDP + CMP <-> cytidine + dTTP(3-)  (intracellular)
   Genes: POPTR_744904 or POPTR_815577 or POPTR_815899 or POPTR_909266

14. dCTP:cytidine 5'-phosphotransferase, EC 2.7.1.48
   2 H(+) + CMP + dCDP <-> cytidine + dCTP(3-)  (intracellular)
   Genes: POPTR_744904 or POPTR_815577 or POPTR_815899 or POPTR_909266

15. dUTP:cytidine 5'-phosphotransferase, EC 2.7.1.48
   2 H(+) + CMP + dUDP <-> cytidine + dUTP(3-)  (intracellular)
   Genes: POPTR_744904 or POPTR_815577 or POPTR_815899 or POPTR_909266

16. Cytidine-5'-monophosphate phosphohydrolase, EC 3.1.3.1, 3.1.3.2, 3.1.3.5
   H2O + CMP <-> cytidine + phosphate  (intracellular)
   Genes: POPTR_567878 or POPTR_592785 or POPTR_658531 or POPTR_836891

17. Cytidine aminohydrolase, EC 3.5.4.5
   H(+) + H2O + cytidine <-> NH4(+) + uridine  (intracellular)
   Genes: POPTR_1080879 or POPTR_672427 or POPTR_681740

18. UTP:ammonia ligase (ADP-forming), EC 6.3.4.2
   2 H(+) + CTP(3-) + ADP + phosphate <-> UTP (3-) + NH4(+) + ATP  (intracellular)
   Genes: POPTR_1066348 or POPTR_711917 or POPTR_731738 or POPTR_803362 or POPTR_883601

19. N-Carbamoyl-beta-alanine amidohydrolase, EC 3.5.1.6
   2 H(+) + H2O + N-carbamoyl-beta-alaninate <-> CO(2) + beta-alanine zwitterion + NH4(+)  (intracellular)
   Genes: POPTR_819740

20. 3-Ureidoisobutyrate amidohydrolase, EC 3.5.1.6
   2 H(+) + 3-ureido-isobutyrate + H2O <-> CO(2) + NH4(+) + 3-aminoisobutyric acid  (intracellular)
   Genes: POPTR_819740

21. orotidine-5'-phosphate carboxy-lyase (UMP-forming), EC 4.1.1.23
   H(+) + orotidine 5'-phosphate(3-) <-> CO(2) + UMP(2-)  (intracellular)
   Genes: POPTR_647290 or POPTR_708505

22. dATP:uridine 5'-phosphotransferase, EC 2.7.1.48
   H(+) + dADP + UMP(2-) <-> dATP + uridine  (intracellular)
   Genes: POPTR_744904 or POPTR_815577 or POPTR_815899 or POPTR_909266

23. dGTP:uridine 5'-phosphotransferase, EC 2.7.1.48
   2 H(+) + dGDP + UMP(2-) <-> uridine + dGTP(3-)  (intracellular)
   Genes: POPTR_744904 or POPTR_815577 or POPTR_815899 or POPTR_909266

24. dTTP:uridine 5'-phosphotransferase, EC 2.7.1.48
   2 H(+) + dTDP + UMP(2-) <-> uridine + dTTP(3-)  (intracellular)
   Genes: POPTR_744904 or POPTR_815577 or POPTR_815899 or POPTR_909266

25. deoxythymidine triphosphate:DNA deoxynucleotidyltransferase (DNA-directed), EC 2.7.7.7
   diphosphate(3-) + DNA <-> dTTP(3-) + DNA  (intracellular)
   Genes: POPTR_1083164 or POPTR_1097327 or POPTR_207140 or POPTR_255583 or POPTR_561255 or POPTR_571392 or POPTR_585498 or POPTR_594813 or POPTR_665537 or POPTR_711657 or POPTR_712440 or POPTR_806207 or POPTR_814069 or POPTR_889688 or POPTR_240745 or POPTR_729606

26. Deoxycytidine triphosphate:DNA deoxynucleotidyltransferase (DNA-directed), EC 2.7.7.7
   diphosphate(3-) + DNA <-> dCTP(3-) + DNA  (intracellular)
   Genes: POPTR_1083164 or POPTR_1097327 or POPTR_207140 or POPTR_255583 or POPTR_561255 or POPTR_571392 or POPTR_585498 or POPTR_594813 or POPTR_665537 or POPTR_711657 or POPTR_712440 or POPTR_806207 or POPTR_814069 or POPTR_889688 or POPTR_240745 or POPTR_729606

27. dCTP:uridine 5'-phosphotransferase, EC 2.7.1.48
   2 H(+) + dCDP + UMP(2-) <-> uridine + dCTP(3-)  (intracellular)
   Genes: POPTR_744904 or POPTR_815577 or POPTR_815899 or POPTR_909266

28. ATP:dCDP phosphotransferase, EC 2.7.4.6
   H(+) + ATP + dCDP <-> dCTP(3-) + ADP  (intracellular)
   Genes: POPTR_410110 or POPTR_554495 or POPTR_591761 or POPTR_640355 or POPTR_712245 or POPTR_773138

29. dUTP:uridine 5'-phosphotransferase, EC 2.7.1.48
   2 H(+) + dUDP + UMP(2-) <-> uridine + dUTP(3-)  (intracellular)
   Genes: POPTR_744904 or POPTR_815577 or POPTR_815899 or POPTR_909266

30. dUTP nucleotidohydrolase, EC 3.6.1.19, 3.6.1.23
   H2O + dUTP(3-) <-> H(+) + diphosphate(3-) + dUMP  (intracellular)
   Genes: POPTR_816992 or POPTR_554819 or POPTR_814879

31. dCMP aminohydrolase, EC 3.5.4.12, 3.5.4.14
   H(+) + H2O + dCMP(2-) <-> NH4(+) + dUMP  (intracellular)
   Genes: POPTR_570257 or POPTR_575360

32. ATP:dUMP phosphotransferase, EC 2.7.4.14, 2.7.4.22, 2.7.4.25, 2.7.4.4, 2.7.4.9, 2.7.4.-
   dUDP + ADP <-> dUMP + ATP  (intracellular)
   Genes: POPTR_1069079

33. ATP:deoxyuridine 5'-phosphotransferase, EC 2.7.1.21, 2.7.1.76
   H(+) + dUMP + ADP <-> ATP + 2'-deoxyuridine  (intracellular)
   Genes: POPTR_1102579 or POPTR_411776 or POPTR_417904

34. Deoxycytidine aminohydrolase, EC 3.5.4.14, 3.5.4.5
   H(+) + H2O + 2'-deoxycytidine <-> NH4(+) + 2'-deoxyuridine  (intracellular)
   Genes: POPTR_1080879 or POPTR_672427 or POPTR_681740

35. 5,10-Methylenetetrahydrofolate:dUMP C-methyltransferase, EC 2.1.1.45
   (6R)-5,10-methylenetetrahydrofolate + dUMP <-> dTMP + dihydrofolate(2-)  (intracellular)
   Genes: POPTR_648629 or POPTR_649387

36. ATP:dTMP phosphotransferase, EC 2.7.4.12, 2.7.4.9
   dTDP + ADP <-> dTMP + ATP  (intracellular)
   Genes: POPTR_1069079

37. dTDP phosphohydrolase, EC 3.1.3.2, 3.6.1.15, 3.6.1.5
   dTDP + H2O <-> H(+) + dTMP + phosphate  (intracellular)
   Genes: POPTR_573883 or POPTR_729947 or POPTR_765739 or POPTR_833712

38. Thymidylate 5'-phosphohydrolase, EC 3.1.3.35, 3.1.3.5
   H2O + dTMP <-> thymidine + phosphate  (intracellular)
   Genes: POPTR_567878 or POPTR_592785 or POPTR_658531 or POPTR_836891

39. ATP:thymidine 5'-phosphotransferase, EC 2.7.1.21
   H(+) + dTMP + ADP <-> ATP + thymidine  (intracellular)
   Genes: POPTR_1102579 or POPTR_411776 or POPTR_417904

40. Orotidine-5'-phosphate:diphosphate phospho-alpha-D-ribosyl-transferase, EC 2.4.2.10
   orotate + 5-phosphoribosyl diphosphate <-> diphosphate(3-) + orotidine 5'-phosphate(3-)  (intracellular)
   Genes: POPTR_647290 or POPTR_708505

41. UTP:RNA uridylyltransferase, EC 2.7.7.48, 2.7.7.52, 2.7.7.6
   diphosphate(3-) + A 3'-phosphopolynucleotide <-> UTP (3-) + A 3'-phosphopolynucleotide  (intracellular)
   Genes: POPTR_1068975 or POPTR_1087179 or POPTR_178400 or POPTR_198024 or POPTR_253945 or POPTR_292146 or POPTR_547588 or POPTR_547832 or POPTR_550226 or POPTR_560551 or POPTR_577782 or POPTR_589271 or POPTR_641125 or POPTR_643210 or POPTR_650821 or POPTR_661185 or POPTR_707797 or POPTR_712584 or POPTR_713972 or POPTR_722670 or POPTR_729516 or POPTR_740588 or POPTR_744788 or POPTR_757311 or POPTR_762153 or POPTR_772435 or POPTR_777047 or POPTR_805257 or POPTR_814294 or POPTR_820572 or POPTR_824910 or POPTR_827585 or POPTR_828412 or POPTR_832290 or POPTR_836192 or POPTR_870360 or POPTR_900808 or rpoC2 or rpoC1 or rpoB or rpoA

42. polyribonucleotide:phosphate uridylyltransferase, EC 2.7.7.8
   UDP + A 3'-phosphopolynucleotide <-> A 3'-phosphopolynucleotide + phosphate  (intracellular)
   Genes: POPTR_241943 or POPTR_839043

43. CTP:RNA cytidylyltransferase (DNA-directed), EC 2.7.7.48, 2.7.7.6
   A 3'-phosphopolynucleotide + CTP(3-) <-> diphosphate(3-) + A 3'-phosphopolynucleotide  (intracellular)
   Genes: POPTR_1068975 or POPTR_1087179 or POPTR_178400 or POPTR_198024 or POPTR_253945 or POPTR_292146 or POPTR_547588 or POPTR_547832 or POPTR_550226 or POPTR_560551 or POPTR_577782 or POPTR_589271 or POPTR_641125 or POPTR_643210 or POPTR_650821 or POPTR_661185 or POPTR_707797 or POPTR_712584 or POPTR_713972 or POPTR_722670 or POPTR_729516 or POPTR_740588 or POPTR_744788 or POPTR_757311 or POPTR_762153 or POPTR_772435 or POPTR_777047 or POPTR_805257 or POPTR_814294 or POPTR_820572 or POPTR_824910 or POPTR_827585 or POPTR_828412 or POPTR_832290 or POPTR_836192 or POPTR_870360 or POPTR_900808 or rpoC2 or rpoC1 or rpoB or rpoA

44. polyribonucleotide:phosphate cytidylyltransferase, EC 2.7.7.8
   CDP + A 3'-phosphopolynucleotide <-> A 3'-phosphopolynucleotide + phosphate  (intracellular)
   Genes: POPTR_241943 or POPTR_839043

45. Uridine triphosphate pyrophosphohydrolase, EC 3.1.3.31, 3.1.4.1, 3.6.1.19, 3.6.1.23, 3.6.1.8, 3.6.1.9
   H(+) + diphosphate(3-) + UMP(2-) <-> UTP (3-) + H2O  (intracellular)
   Genes: POPTR_554819 or POPTR_814879

46. ATP:UDP phosphotransferase, EC 2.7.4.6
   H(+) + UDP + ATP <-> UTP (3-) + ADP  (intracellular)
   Genes: POPTR_410110 or POPTR_554495 or POPTR_591761 or POPTR_640355 or POPTR_712245 or POPTR_773138

47. UTP:L-glutamine amido-ligase (ADP-forming), EC 6.3.4.2
   2 H(+) + CTP(3-) + ADP + L-glutamate + phosphate <-> UTP (3-) + H2O + ATP + L-glutamine zwitterion  (intracellular)
   Genes: POPTR_1066348 or POPTR_711917 or POPTR_731738 or POPTR_803362 or POPTR_883601

48. hydrogen-carbonate:L-glutamine amido-ligase (ADP-forming, carbamate-phosphorylating), EC 6.3.5.5
   H2O + 2 ATP + L-glutamine zwitterion + bicarbonate <-> 2 H(+) + carbamoyl phosphate(2-) + 2 ADP + L-glutamate + phosphate  (intracellular)
   Genes: POPTR_1089355 or POPTR_553916 or POPTR_796331

49. carbamoyl-phosphate:L-aspartate carbamoyltransferase, EC 2.1.3.2
   H(+) + N-carbamoyl-L-aspartate(2-) + phosphate <-> carbamoyl phosphate(2-) + L-aspartate(1-)  (intracellular)
   Genes: POPTR_550113

50. UTP phosphohydrolase, EC 3.1.3.31, 3.1.3.8, 3.6.1.15, 3.6.1.28, 3.6.1.3, 3.6.1.39, 3.6.1.5, 3.6.1.6, 3.6.1.9, 3.6.3.44, 3.6.4.1, 3.6.4.12, 3.6.4.13, 3.6.4.2, 3.6.4.8, 3.6.4.9
   H(+) + H(+) + UDP + phosphate <-> UTP (3-) + H2O  (intracellular)
   Genes: POPTR_573883 or POPTR_729947 or POPTR_765739 or POPTR_833712

51. ATP:dUDP phosphotransferase, EC 2.7.4.6
   H(+) + ATP + dUDP <-> dUTP(3-) + ADP  (intracellular)
   Genes: POPTR_410110 or POPTR_554495 or POPTR_591761 or POPTR_640355 or POPTR_712245 or POPTR_773138

52. Uridine 5'-monophosphate phosphohydrolase, EC 3.1.3.1, 3.1.3.2, 3.1.3.25, 3.1.3.31, 3.1.3.5, 3.1.4.16
   H2O + UMP(2-) <-> uridine + phosphate  (intracellular)
   Genes: POPTR_567878 or POPTR_592785 or POPTR_658531 or POPTR_836891

53. Uridine ribohydrolase, EC 3.2.2.3
   H2O + uridine <-> uracil + beta-D-ribose  (intracellular)
   Genes: POPTR_717449

54. 5,6-Dihydrouracil:NADP+ oxidoreductase, EC 1.3.1.1, 1.3.1.2
   H(+) + uracil + NADPH <-> NADP(+) + 5,6-dihydrouracil  (intracellular)
   Genes: POPTR_1114490

55. 5,6-Dihydrouracil amidohydrolase, EC 3.5.2.2
   H2O + 5,6-dihydrouracil <-> H(+) + N-carbamoyl-beta-alaninate  (intracellular)
   Genes: POPTR_722702 or POPTR_840300

56. 5,6-Dihydrouracil:NAD+ oxidoreductase, EC 1.3.1.1
   H(+) + NADH(2-) + uracil <-> 5,6-dihydrouracil + NAD(+)  (intracellular)
   Genes: POPTR_1114490

57. (S)-dihydroorotate:NAD+ oxidoreductase, EC 1.3.1.14, 1.3.3.2, 1.3.99.11
   H(+) + NADH(2-) + orotate <-> (S)-dihydroorotate + NAD(+)  (intracellular)
   Genes: POPTR_218098 or POPTR_818330

58. (S)-dihydroorotate amidohydrolase, EC 3.5.2.3
   H2O + (S)-dihydroorotate <-> H(+) + N-carbamoyl-L-aspartate(2-)  (intracellular)
   Genes: POPTR_763726

59. (S)-dihydroorotate:quinone oxidoreductase, EC 1.3.5.2
   orotate + a quinol <-> a quinone + (S)-dihydroorotate  (intracellular)
   Genes: POPTR_218098 or POPTR_818330

60. (S)-dihydroorotate:fumarate oxidoreductase, EC 1.3.98.1
   orotate + succinate(2-) <-> (S)-dihydroorotate + fumarate(2-)  (intracellular)
   Genes: POPTR_218098 or POPTR_818330

61. 5,6-Dihydrothymine:NAD+ oxidoreductase, EC 1.3.1.1
   H(+) + NADH(2-) + thymine <-> 5,6-dihydrothymine + NAD(+)  (intracellular)
   Genes: POPTR_1114490

62. 5,6-Dihydrothymine:NADP+ oxidoreductase, EC 1.3.1.2
   H(+) + thymine + NADPH <-> NADP(+) + 5,6-dihydrothymine  (intracellular)
   Genes: POPTR_1114490

63. 5,6-Dihydrothymine amidohydrolase, EC 3.5.2.2
   H2O + 5,6-dihydrothymine <-> H(+) + 3-ureido-isobutyrate  (intracellular)
   Genes: POPTR_722702 or POPTR_840300

64. NADPH:oxidized-thioredoxin oxidoreductase, EC 1.6.4.5, 1.8.1.9
   H(+) + thioredoxin disulfide + NADPH <-> thioredoxin + NADP(+)  (intracellular)
   Genes: POPTR_1080427 or POPTR_1094695

65. 2'-Deoxyuridine 5'-diphosphate:oxidized-thioredoxin 2'-oxidoreductase, EC 1.17.4.1
   thioredoxin + UDP <-> thioredoxin disulfide + H2O + dUDP  (intracellular)
   Genes: POPTR_559402 or POPTR_742835 or POPTR_752731 or POPTR_801022 or POPTR_819876 or POPTR_872567

66. 2'-Deoxycytidine diphosphate:oxidized-thioredoxin 2'-oxidoreductase, EC 1.17.4.1
   thioredoxin + CDP <-> thioredoxin disulfide + H2O + dCDP  (intracellular)
   Genes: POPTR_559402 or POPTR_742835 or POPTR_752731 or POPTR_801022 or POPTR_819876 or POPTR_872567

67. ATP:dCMP phosphotransferase, EC 2.7.4.14, 2.7.4.25, 2.7.4.-
   dCDP + ADP <-> dCMP(2-) + ATP  (intracellular)
   Genes: POPTR_551931 or POPTR_740227 or POPTR_902025

68. 2'-Deoxycytidine 5'-monophosphate phosphohydrolase, EC 3.1.3.-, 3.1.3.5
   H2O + dCMP(2-) <-> 2'-deoxycytidine + phosphate  (intracellular)
   Genes: POPTR_567878 or POPTR_592785 or POPTR_658531 or POPTR_836891

69. dCDP nucleotidohydrolase, EC 3.6.1.12, 3.6.1.15, 3.6.1.19, 3.6.1.6, 3.6.1.9
   H2O + dCDP <-> H(+) + dCMP(2-) + phosphate  (intracellular)
   Genes: POPTR_551931 or POPTR_740227 or POPTR_902025

70. uracil hydro-lyase (adding D-ribose 5-phosphate;pseudouridine-5'-phosphate-forming), EC 3.2.-.-, 4.2.1.70
   H2O + pseudouridine 5'-phosphate(2-) <-> uracil + D-ribose 5-phosphate  (intracellular)
   Genes: POPTR_1067864

71. ATP:dTDP phosphotransferase, EC 2.7.4.6
   H(+) + dTDP + ATP <-> dTTP(3-) + ADP  (intracellular)
   Genes: POPTR_410110 or POPTR_554495 or POPTR_591761 or POPTR_640355 or POPTR_712245 or POPTR_773138

72. dTTP nucleotidohydrolase, EC 3.6.1.15, 3.6.1.39, 3.6.1.5
   H2O + dTTP(3-) <-> H(+) + dTDP + phosphate  (intracellular)
   Genes: POPTR_573883 or POPTR_729947 or POPTR_765739 or POPTR_833712

73. CTP phosphohydrolase, EC 3.1.3.2, 3.1.3.8, 3.1.4.16, 3.1.4.37, 3.6.1.15, 3.6.1.28, 3.6.1.3, 3.6.1.5, 3.6.1.6, 3.6.1.9, 3.6.3.44, 3.6.4.1, 3.6.4.12, 3.6.4.13, 3.6.4.2, 3.6.4.8, 3.6.4.9
   H2O + CTP(3-) <-> H(+) + CDP + phosphate  (intracellular)
   Genes: POPTR_573883 or POPTR_729947 or POPTR_765739 or POPTR_833712

74. ATP:CDP phosphotransferase, EC 2.7.4.3, 2.7.4.6
   H(+) + CDP + ATP <-> CTP(3-) + ADP  (intracellular)
   Genes: POPTR_410110 or POPTR_554495 or POPTR_591761 or POPTR_640355 or POPTR_712245 or POPTR_773138

75. CDP phosphohydrolase, EC 3.1.3.2, 3.1.3.31, 3.1.4.16, 3.1.4.37, 3.6.1.15, 3.6.1.5, 3.6.1.6, 3.6.1.9, 3.6.4.9
   H2O + CDP <-> H(+) + CMP + phosphate  (intracellular)
   Genes: POPTR_573883 or POPTR_729947 or POPTR_765739 or POPTR_833712

76. ATP:CMP phosphotransferase, EC 2.7.4.14, 2.7.4.25, 2.7.4.3
   CDP + ADP <-> ATP + CMP  (intracellular)
   Genes: POPTR_551931 or POPTR_740227 or POPTR_902025

Genes: POPTR_559402, POPTR_742835, POPTR_752731, POPTR_801022, POPTR_819876, POPTR_872567, POPTR_827296, POPTR_551931, POPTR_740227, POPTR_902025, POPTR_1089355, POPTR_553916, POPTR_796331, POPTR_550113, POPTR_763726, POPTR_647290, POPTR_708505, POPTR_241943, POPTR_839043, POPTR_1068975, POPTR_1087179, POPTR_178400, POPTR_198024, POPTR_253945, POPTR_292146, POPTR_547588, POPTR_547832, POPTR_550226, POPTR_560551, POPTR_577782, POPTR_589271, POPTR_641125, POPTR_643210, POPTR_650821, POPTR_661185, POPTR_707797, POPTR_712584, POPTR_713972, POPTR_722670, POPTR_729516, POPTR_740588, POPTR_744788, POPTR_757311, POPTR_762153, POPTR_772435, POPTR_777047, POPTR_805257, POPTR_814294, POPTR_820572, POPTR_824910, POPTR_827585, POPTR_828412, POPTR_832290, POPTR_836192, POPTR_870360, POPTR_900808, rpoC2, rpoC1, rpoB, rpoA, POPTR_410110, POPTR_554495, POPTR_591761, POPTR_640355, POPTR_712245, POPTR_773138, POPTR_1066348, POPTR_711917, POPTR_731738, POPTR_803362, POPTR_883601, POPTR_573883, POPTR_729947, POPTR_765739, POPTR_833712, POPTR_744904, POPTR_815577, POPTR_815899, POPTR_909266, POPTR_567878, POPTR_592785, POPTR_658531, POPTR_836891, POPTR_717449, POPTR_1114490, POPTR_722702, POPTR_840300, POPTR_819740, POPTR_1080879, POPTR_672427, POPTR_681740, POPTR_1080427, POPTR_1094695, POPTR_1083164, POPTR_1097327, POPTR_207140, POPTR_255583, POPTR_561255, POPTR_571392, POPTR_585498, POPTR_594813, POPTR_665537, POPTR_711657, POPTR_712440, POPTR_806207, POPTR_814069, POPTR_889688, POPTR_240745, POPTR_729606, POPTR_570257, POPTR_575360, POPTR_816992, POPTR_554819, POPTR_814879, POPTR_1069079, POPTR_1102579, POPTR_411776, POPTR_417904, POPTR_648629, POPTR_649387, POPTR_218098, POPTR_818330, POPTR_1067864